AGORA2 Turicibacter sanguinis ERR1022323: Phenylalanine metabolism
Organism: Turicibacter sanguinis ERR1022323
10 reactions and 18 genes.

1. 3-deoxy-D-arabino-heptulosonate 7-phosphate synthetase (DDPA), EC 4.1.2.15
   D-Erythrose 4-phosphate + H2O + Phosphoenolpyruvate => 2-Dehydro-3-deoxy-D-arabino-heptonate 7-phosphate + phosphate  (cytosol)
   Genes: unknown genes and (ERR1022323.contigs.RAST.CDS.6718 or ERR1022323.contigs.RAST.CDS.11)
   MetaNetX MNXR1486

2. 3-dehydroquinate synthase (DHQS), EC 4.2.3.4
   2-Dehydro-3-deoxy-D-arabino-heptonate 7-phosphate => 3-Dehydroquinate + phosphate  (cytosol)
   Genes: ERR1022323.contigs.RAST.CDS.3165 or ERR1022323.contigs.RAST.CDS.867
   MetaNetX MNXR1594

3. 3-dehydroquinate dehydratase, irreversible (DHQTi), EC 4.2.1.10
   3-Dehydroquinate => 3-Dehydroshikimate + H2O  (cytosol)
   Genes: ERR1022323.contigs.RAST.CDS.5792 or ERR1022323.contigs.RAST.CDS.2718
   MetaNetX MNXR55233

4. shikimate dehydrogenase (SHK3Dr), EC 1.1.1.25
   3-Dehydroshikimate + H+ + NADPH <=> NADP+ + Shikimate  (cytosol)
   Genes: ERR1022323.contigs.RAST.CDS.4748 or ERR1022323.contigs.RAST.CDS.2719
   MetaNetX MNXR55917

5. shikimate kinase (SHKK), EC 2.7.1.71
   ATP + Shikimate => ADP + H+ + Shikimate 5-phosphate  (cytosol)
   Genes: ERR1022323.contigs.RAST.CDS.6088 or ERR1022323.contigs.RAST.CDS.291
   MetaNetX MNXR4842

6. 3-phosphoshikimate 1-carboxyvinyltransferase (PSCVT), EC 2.5.1.19
   Phosphoenolpyruvate + Shikimate 5-phosphate <=> 5-O-(1-Carboxyvinyl)-3-phosphoshikimate + phosphate  (cytosol)
   Genes: ERR1022323.contigs.RAST.CDS.3164 or ERR1022323.contigs.RAST.CDS.580
   MetaNetX MNXR4464

7. chorismate synthase (CHORS), EC 4.2.3.5
   5-O-(1-Carboxyvinyl)-3-phosphoshikimate => chorismate + phosphate  (cytosol)
   Genes: ERR1022323.contigs.RAST.CDS.976 or ERR1022323.contigs.RAST.CDS.3166
   MetaNetX MNXR1160

8. L-arogenate:2-oxoglutarate aminotransferase (LARGNAT), EC 2.6.1.57
   L-Arogenate + Oxaloacetate <=> L-aspartate + Prephenate  (cytosol)
   Genes: ERR1022323.contigs.RAST.CDS.5620 or ERR1022323.contigs.RAST.CDS.3134
   MetaNetX MNXR8691

9. prephenate dehydratase (PPNDH), EC 4.2.1.51
   H+ + Prephenate => CO2 + H2O + keto-phenylpyruvate  (cytosol)
   Genes: ERR1022323.contigs.RAST.CDS.5619
   MetaNetX MNXR4404

10. Phenylalanine Transaminase (PHETA1), EC 2.6.1.1, 2.6.1.42, 2.6.1.5, 2.6.1.57, 2.6.1.58, 2.6.1.9
   2-Oxoglutarate + L-phenylalanine <=> L-glutamate + keto-phenylpyruvate  (cytosol)
   Genes: ERR1022323.contigs.RAST.CDS.5620 or (ERR1022323.contigs.RAST.CDS.3134 and ERR1022323.contigs.RAST.CDS.1565)
   Rhea 25155; KEGG R00694; MetaNetX MNXR102631

Genes: ERR1022323.contigs.RAST.CDS.976, ERR1022323.contigs.RAST.CDS.3166, ERR1022323.contigs.RAST.CDS.6718, ERR1022323.contigs.RAST.CDS.11, ERR1022323.contigs.RAST.CDS.3165, ERR1022323.contigs.RAST.CDS.867, ERR1022323.contigs.RAST.CDS.5792, ERR1022323.contigs.RAST.CDS.2718, ERR1022323.contigs.RAST.CDS.5620, ERR1022323.contigs.RAST.CDS.3134, ERR1022323.contigs.RAST.CDS.1565, ERR1022323.contigs.RAST.CDS.5619, ERR1022323.contigs.RAST.CDS.3164, ERR1022323.contigs.RAST.CDS.580, ERR1022323.contigs.RAST.CDS.4748, ERR1022323.contigs.RAST.CDS.2719, ERR1022323.contigs.RAST.CDS.6088, ERR1022323.contigs.RAST.CDS.291